7,8-dihydroneopterin triphosphate biosynthesis in Pseudomonas abietaniphila

Class: Cofactor biosynthesis. Proteins placed by automatic annotation (unreviewed entries).

Sub-pathway: 7,8-dihydroneopterin triphosphate from GTP
Step 1 of 1: GTP cyclohydrolase I (EC 3.5.4.16). Genes: folE (SAMN05216605_102507, A0A1G7VHW4), folE2 (SAMN05216605_102572, A0A1G7VPL2), folE (SAMN05216605_108102, A0A1G8F5V8), folE (SAMN05216605_111121, A0A1G8IPN3)
  GTP + H2O = 7,8-dihydroneopterin 3'-triphosphate + formate + H(+) [RHEA:17473]
